Organism: Gemmatimonas aurantiaca T-27. Proteins placed by automatic annotation (unreviewed entries).

Member: anhydro-N-acetylmuramic acid kinase (EC 2.7.1.170). Genes: anmK (GAU_0936, C1A6W8)
  1,6-anhydro-N-acetyl-beta-muramate + ATP + H2O = N-acetyl-D-muramate 6-phosphate + ADP + H(+) [RHEA:24952]

Pathway: 1,6-anhydro-N-acetylmuramate degradation (amino-sugar metabolism) in Gemmatimonas aurantiaca T-27.
